Pathway: Phosphotransferase system (PTS) - Vitreoscilla sp. C1
KEGG pathway vit02060
Organism: Vitreoscilla sp. C1 (Prokaryotes > Bacteria > Betaproteobacteria > Vitreoscilla)
Genes are placed on KEGG's reference pathway by orthology. The organism may not use every step.
Class: Environmental Information Processing > Membrane transport

## Interactions and regulation (reference wiring, genes placed by orthology)
  ADP71_32040 [ptsI] activates ADP71_32070 [ptsH] by phosphorylation.
  ADP71_32070 [ptsH] activates ADP71_32090 [manXa] by phosphorylation.
  ADP71_32090 [manXa] is linked to D-Mannose 6-phosphate (relation type not given).
  D-Mannose is linked to ADP71_32090 [manXa] (relation type not given).
  Nitrogen is linked to ADP71_14490 [ptsN] (relation type not given).

## Genes
  ADP71_32040: phosphoenolpyruvate-protein phosphotransferase [K08483; EC 2.7.3.9]
  ADP71_32070: phosphocarrier protein HPr [K02784]
  ADP71_32090: hypothetical protein [K02793; EC 2.7.1.191]
  ADP71_14490: subunit IIA of PTS system sugar transporter [K02806; EC 2.7.1.-]
